# Glycolysis / Gluconeogenesis - Roseburia faecis
KEGG pathway rfc00010
Organism: Roseburia faecis (Prokaryotes > Bacteria > Clostridia > Roseburia)
Genes are placed on KEGG's reference pathway by orthology. The organism may not use every step.
Class: Metabolism > Carbohydrate metabolism

## Glycolysis (Embden-Meyerhof pathway), glucose => pyruvate (module M00001, complete in this genome)
Step 1: alpha-D-Glucose => alpha-D-Glucose 6-phosphate. ATP + alpha-D-Glucose <=> ADP + alpha-D-Glucose 6-phosphate (R01786, EC 2.7.1.2). Catalysed by glucokinase: ACIRUI_09435, ACIRUI_13925.
Step 2: alpha-D-Glucose 6-phosphate <=> D-Fructose 6-phosphate (R13199, EC 5.3.1.9). Catalysed by glucose-6-phosphate isomerase: ACIRUI_09840.
Step 3: D-Fructose 6-phosphate => D-Fructose 1,6-bisphosphate. ATP + D-Fructose 6-phosphate <=> ADP + D-Fructose 1,6-bisphosphate (R00756, EC 2.7.1.11). Catalysed by 6-phosphofructokinase 1: pfkA (ACIRUI_16200); ATP-dependent phosphofructokinase / diphosphate-dependent phosphofructokinase: ACIRUI_05145, ACIRUI_13730.
Step 4: D-Fructose 1,6-bisphosphate <=> Glycerone phosphate + D-Glyceraldehyde 3-phosphate (R01068, EC 4.1.2.13). Catalysed by fructose-bisphosphate aldolase, class II: fba (ACIRUI_07200).
Step 5: Glycerone phosphate <=> D-Glyceraldehyde 3-phosphate. D-Glyceraldehyde 3-phosphate <=> Glycerone phosphate (R01015, EC 5.3.1.1). Catalysed by triosephosphate isomerase (TIM): tpiA (ACIRUI_00590).
Step 6: D-Glyceraldehyde 3-phosphate <=> 3-Phospho-D-glyceroyl phosphate. D-Glyceraldehyde 3-phosphate + Orthophosphate + NAD+ <=> 3-Phospho-D-glyceroyl phosphate + NADH + H+ (R01061, EC 1.2.1.12). Catalysed by glyceraldehyde 3-phosphate dehydrogenase (phosphorylating): gap (ACIRUI_00580).
Step 7: 3-Phospho-D-glyceroyl phosphate <=> 3-Phospho-D-glycerate. ATP + 3-Phospho-D-glycerate <=> ADP + 3-Phospho-D-glyceroyl phosphate (R01512, EC 2.7.2.3). Catalysed by phosphoglycerate kinase: ACIRUI_00585.
Step 8: 3-Phospho-D-glycerate <=> 2-Phospho-D-glycerate. 2-Phospho-D-glycerate <=> 3-Phospho-D-glycerate (R01518, EC 5.4.2.12). Catalysed by 2,3-bisphosphoglycerate-independent phosphoglycerate mutase: gpmI (ACIRUI_00600).
Step 9: 2-Phospho-D-glycerate <=> Phosphoenolpyruvate. 2-Phospho-D-glycerate <=> Phosphoenolpyruvate + H2O (R00658, EC 4.2.1.11). Catalysed by enolase 1/2/3: ACIRUI_00620, eno (ACIRUI_06450).
Step 10: Phosphoenolpyruvate => Pyruvate. ATP + Pyruvate <=> ADP + Phosphoenolpyruvate (R00200, EC 2.7.1.40). Catalysed by pyruvate kinase: pyk (ACIRUI_09460).

## Gluconeogenesis, oxaloacetate => fructose-6P (module M00003, complete in this genome)
Step 1: Oxaloacetate => Phosphoenolpyruvate. ATP + Oxaloacetate <=> ADP + Phosphoenolpyruvate + CO2 (R00341, EC 4.1.1.49). Catalysed by phosphoenolpyruvate carboxykinase (ATP): pckA (ACIRUI_00355).
Step 2: Phosphoenolpyruvate <=> 2-Phospho-D-glycerate. Reaction R00658 (ACIRUI_00620, eno), as in step 9 of module M00001.
Step 3: 2-Phospho-D-glycerate <=> 3-Phospho-D-glycerate. Reaction R01518 (gpmI), as in step 8 of module M00001.
Step 4: 3-Phospho-D-glycerate <=> 3-Phospho-D-glyceroyl phosphate. Reaction R01512 (ACIRUI_00585), as in step 7 of module M00001.
Step 5: 3-Phospho-D-glyceroyl phosphate <=> D-Glyceraldehyde 3-phosphate. Reaction R01061 (gap), as in step 6 of module M00001.
Step 6: D-Glyceraldehyde 3-phosphate <=> Glycerone phosphate. Reaction R01015 (tpiA), as in step 5 of module M00001.
Step 7: Glycerone phosphate + D-Glyceraldehyde 3-phosphate <=> D-Fructose 1,6-bisphosphate. Reaction R01068 (fba), as in step 4 of module M00001.
Step 8: D-Fructose 1,6-bisphosphate => D-Fructose 6-phosphate. D-Fructose 1,6-bisphosphate + H2O <=> D-Fructose 6-phosphate + Orthophosphate (R00762, EC 3.1.3.11). Catalysed by fructose-1,6-bisphosphatase III: ACIRUI_05065.

## Further reactions
- Pyruvate <=> Acetyl-CoA. 2 Reduced ferredoxin + Acetyl-CoA + CO2 + 2 H+ <=> 2 Oxidized ferredoxin + Pyruvate + CoA (R01196, EC 1.2.7.1). Catalysed by pyruvate-ferredoxin/flavodoxin oxidoreductase: nifJ (ACIRUI_05000).
- alpha-D-Glucose <=> beta-D-Glucose (R01602, EC 5.1.3.3). Catalysed by aldose 1-epimerase: ACIRUI_09515.
- beta-D-Glucose => beta-D-Glucose 6-phosphate. ATP + beta-D-Glucose <=> ADP + beta-D-Glucose 6-phosphate (R01600, EC 2.7.1.2). Catalysed by glucokinase: ACIRUI_09435, ACIRUI_13925.
- alpha-D-Glucose 6-phosphate <=> beta-D-Glucose 6-phosphate (R02739, EC 5.3.1.9). Catalysed by glucose-6-phosphate isomerase: ACIRUI_09840.
- alpha-D-Glucose 6-phosphate <=> beta-D-Fructose 6-phosphate (R02740, EC 5.3.1.9). Catalysed by glucose-6-phosphate isomerase: ACIRUI_09840.
- D-Fructose 6-phosphate <=> D-Fructose 1,6-bisphosphate. Diphosphate + D-Fructose 6-phosphate <=> Orthophosphate + D-Fructose 1,6-bisphosphate (R00764, EC 2.7.1.90). Catalysed by ATP-dependent phosphofructokinase / diphosphate-dependent phosphofructokinase: ACIRUI_05145, ACIRUI_13730.
- Pyruvate <=> Phosphoenolpyruvate. ATP + Pyruvate + Orthophosphate <=> AMP + Phosphoenolpyruvate + Diphosphate (R00206, EC 2.7.9.1). Catalysed by pyruvate, orthophosphate dikinase: ppdK (ACIRUI_04770).
- (S)-Lactate <=> Pyruvate. (S)-Lactate + NAD+ <=> Pyruvate + NADH + H+ (R00703, EC 1.1.1.27). Catalysed by L-lactate dehydrogenase: ACIRUI_06830.
- D-Glucose 1-phosphate <=> alpha-D-Glucose 6-phosphate (R00959, EC 5.4.2.2). Catalysed by phosphoglucomutase: ACIRUI_06960, ACIRUI_15085.

## Modules complete in this genome
- Glycolysis, core module involving three-carbon compounds (M00002)
- Gluconeogenesis, oxaloacetate => fructose-6P (M00003)
- Glycolysis (Embden-Meyerhof pathway), glucose => pyruvate (M00001)
- Pyruvate oxidation, pyruvate => acetyl-CoA (M00307)
